MapMan bin: Cell cycle organisation > cell cycle control > cyclin-dependent regulation > cyclin activities > cyclin (CYCD)
Species: Trochodendron aralioides
Database: MapMan bin assignment (PLAZA 5.0)
Identifier: 13.1.1.1.4
Parent bin: Cell cycle organisation > cell cycle control > cyclin-dependent regulation > cyclin activities

Genes assigned to this bin (21):
- TAR374G1582
- TAR376G0828
- TAR376G1116
- TAR376G1149
- TAR381G0078
- TAR381G0488
- TAR381G1292
- TAR622G0663
- TAR623G0433
- TAR624G0649
- TAR625G0067
- TAR625G0220
- TAR625G0914
- TAR625G0938
- TAR625G1196
- TAR626G0142
- TAR628G0595
- TAR628G1445
- TAR628G1660
- TAR629G0384
- TAR629G1789
